A KEGG organism pathway
Organism: Paracoccus tegillarcae (Prokaryotes > Bacteria > Alphaproteobacteria > Paracoccus)
The steps and any description are KEGG's general ones. This genome's genes are matched to them by orthology.

Reaction sequence 1
1. GTP => (8S)-3',8-Cyclo-7,8-dihydroguanosine 5'-triphosphate. GTP + S-Adenosyl-L-methionine + Reduced acceptor <=> (8S)-3',8-Cyclo-7,8-dihydroguanosine 5'-triphosphate + 5'-Deoxyadenosine + L-Methionine + Acceptor (R09394, EC 4.1.99.22). Catalysed by GTP 3',8-cyclase: CUV01_14915.
2. (8S)-3',8-Cyclo-7,8-dihydroguanosine 5'-triphosphate => Precursor Z. (8S)-3',8-Cyclo-7,8-dihydroguanosine 5'-triphosphate + H2O <=> Precursor Z + Diphosphate (R11372, EC 4.6.1.17). Catalysed by cyclic pyranopterin monophosphate synthase: moaC (CUV01_13560).
3. Precursor Z => Molybdopterin. Precursor Z + 2 Thiocarboxy-[sulfur-carrier protein] <=> Molybdopterin + 2 Sulfur-carrier protein (R09395, EC 2.8.1.12). Catalysed by molybdopterin synthase catalytic subunit: CUV01_05450.
4. Molybdopterin => Adenylated molybdopterin. ATP + Molybdopterin <=> Diphosphate + Adenylated molybdopterin (R09726, EC 2.7.7.75). Catalysed by molybdopterin adenylyltransferase: CUV01_03760.
5. Adenylated molybdopterin => Molybdoenzyme molybdenum cofactor. Adenylated molybdopterin + Molybdate <=> Molybdoenzyme molybdenum cofactor + AMP + H2O (R09735, EC 2.10.1.1). Catalysed by molybdopterin molybdotransferase: CUV01_10810, CUV01_13555.

Reaction sequence 2 (genes listed for only part of it)
1. GTP => Formamidopyrimidine nucleoside triphosphate. GTP + H2O <=> Formamidopyrimidine nucleoside triphosphate (R00428, EC 3.5.4.16). Catalysed by GTP cyclohydrolase IB: CUV01_11310.
2. Formamidopyrimidine nucleoside triphosphate => 2,5-Diaminopyrimidine nucleoside triphosphate. Formamidopyrimidine nucleoside triphosphate + H2O <=> 2,5-Diaminopyrimidine nucleoside triphosphate + Formate (R05046, EC 3.5.4.16). Catalysed by GTP cyclohydrolase IB: CUV01_11310.
3. 2,5-Diaminopyrimidine nucleoside triphosphate <=> 2,5-Diamino-6-(5'-triphosphoryl-3',4'-trihydroxy-2'-oxopentyl)-amino-4-oxopyrimidine (R05048, EC 3.5.4.16). Catalysed by GTP cyclohydrolase IB: CUV01_11310.
4. 2,5-Diamino-6-(5'-triphosphoryl-3',4'-trihydroxy-2'-oxopentyl)-amino-4-oxopyrimidine => 7,8-Dihydroneopterin 3'-triphosphate. 7,8-Dihydroneopterin 3'-triphosphate + H2O <=> 2,5-Diamino-6-(5'-triphosphoryl-3',4'-trihydroxy-2'-oxopentyl)-amino-4-oxopyrimidine (R04639, EC 3.5.4.16). Catalysed by GTP cyclohydrolase IB: CUV01_11310.
5. 7,8-Dihydroneopterin 3'-triphosphate => Dihydroneopterin phosphate. Reaction R04638. No gene is listed for this step.
6. Dihydroneopterin phosphate => 7,8-Dihydroneopterin. Reaction R04621. No gene is listed for this step.
Alternative to steps 5-6: 7,8-Dihydroneopterin 3'-triphosphate => 7,8-Dihydroneopterin. 7,8-Dihydroneopterin 3'-triphosphate + 3 H2O <=> 7,8-Dihydroneopterin + 3 Orthophosphate (R04620, EC 3.1.3.1). Catalysed by alkaline phosphatase: CUV01_02645; alkaline phosphatase D: CUV01_04380.
7. 7,8-Dihydroneopterin => 6-(Hydroxymethyl)-7,8-dihydropterin. 7,8-Dihydroneopterin <=> Glycolaldehyde + 6-(Hydroxymethyl)-7,8-dihydropterin (R03504, EC 4.1.2.25). Catalysed by 7,8-dihydroneopterin aldolase/epimerase/oxygenase: CUV01_17845.
8. 6-(Hydroxymethyl)-7,8-dihydropterin => 6-Hydroxymethyl-7,8-dihydropterin diphosphate. ATP + 6-(Hydroxymethyl)-7,8-dihydropterin <=> AMP + 6-Hydroxymethyl-7,8-dihydropterin diphosphate (R03503, EC 2.7.6.3). Catalysed by 2-amino-4-hydroxy-6-hydroxymethyldihydropteridine diphosphokinase: folK (CUV01_14580).
9. From the product of step 7: 6-(Hydroxymethyl)-7,8-dihydropterin => Dihydropteroate. 6-(Hydroxymethyl)-7,8-dihydropterin + 4-Aminobenzoate <=> Dihydropteroate + H2O (R03066, EC 2.5.1.15). Catalysed by dihydropteroate synthase: folP (CUV01_17850).
10. From the product of step 8: 6-Hydroxymethyl-7,8-dihydropterin diphosphate => Dihydropteroate. 6-Hydroxymethyl-7,8-dihydropterin diphosphate + 4-Aminobenzoate <=> Diphosphate + Dihydropteroate (R03067, EC 2.5.1.15). Catalysed by dihydropteroate synthase: folP.
11. Dihydropteroate => Dihydrofolate. ATP + Dihydropteroate + L-Glutamate <=> ADP + Orthophosphate + Dihydrofolate (R02237, EC 6.3.2.12, 6.3.2.17). Catalysed by dihydrofolate synthase / folylpolyglutamate synthase: CUV01_05500.
12. Dihydrofolate <=> Tetrahydrofolate. Reaction R00936 or R00939. No gene is listed for this step.

Reaction sequence 3 (genes listed for only part of it)
1. GTP => Formamidopyrimidine nucleoside triphosphate. Reaction R00428 (CUV01_11310), as in step 1 of reaction sequence 2.
2. Formamidopyrimidine nucleoside triphosphate => 2,5-Diaminopyrimidine nucleoside triphosphate. Reaction R05046 (CUV01_11310), as in step 2 of reaction sequence 2.
3. 2,5-Diaminopyrimidine nucleoside triphosphate => 2,5-Diamino-6-(5'-triphosphoryl-3',4'-trihydroxy-2'-oxopentyl)-amino-4-oxopyrimidine. Reaction R05048 (CUV01_11310), as in step 3 of reaction sequence 2.
4. 2,5-Diamino-6-(5'-triphosphoryl-3',4'-trihydroxy-2'-oxopentyl)-amino-4-oxopyrimidine => 7,8-Dihydroneopterin 3'-triphosphate. Reaction R04639 (CUV01_11310), as in step 4 of reaction sequence 2.
5. 7,8-Dihydroneopterin 3'-triphosphate => 6-Carboxy-5,6,7,8-tetrahydropterin. Reaction R09959. No gene is listed for this step.
6. 6-Carboxy-5,6,7,8-tetrahydropterin => 7-Carboxy-7-carbaguanine. Reaction R10002. No gene is listed for this step.
7. 7-Carboxy-7-carbaguanine => 7-Cyano-7-carbaguanine. 2 ATP + Ammonia + 7-Carboxy-7-carbaguanine <=> 2 AMP + 2 Diphosphate + 7-Cyano-7-carbaguanine (R09978, EC 6.3.4.20). Catalysed by 7-cyano-7-deazaguanine synthase: queC (CUV01_05245).
8. 7-Cyano-7-carbaguanine => 7-Aminomethyl-7-carbaguanine. 7-Aminomethyl-7-carbaguanine + 2 NADP+ <=> 7-Cyano-7-carbaguanine + 2 NADPH + 2 H+ (R07605, EC 1.7.1.13). Catalysed by 7-cyano-7-deazaguanine reductase: CUV01_15005.

Further reactions
GTP => 2,5-Diamino-6-(5-phospho-D-ribosylamino)pyrimidin-4(3H)-one. GTP + 4 H2O <=> Formate + 2,5-Diamino-6-(5-phospho-D-ribosylamino)pyrimidin-4(3H)-one + 2 Orthophosphate (R00425, EC 3.5.4.25). Catalysed by GTP cyclohydrolase II: ribA (CUV01_08075); 3,4-dihydroxy 2-butanone 4-phosphate synthase / GTP cyclohydrolase II: ribB (CUV01_16385).
7,8-Dihydroneopterin => 7,8-Dihydroxanthopterin. 7,8-Dihydroneopterin + Oxygen <=> 7,8-Dihydroxanthopterin + Formate + Glycolaldehyde (R11037, EC 1.13.11.81). Catalysed by 7,8-dihydroneopterin aldolase/epimerase/oxygenase: CUV01_17845.
7,8-Dihydroneopterin <=> 7,8-Dihydromonapterin (R11073, EC 5.1.99.8). Catalysed by 7,8-dihydroneopterin aldolase/epimerase/oxygenase: CUV01_17845.
Tetrahydrofolate <=> THF-L-glutamate. ATP + Tetrahydrofolate + L-Glutamate <=> ADP + Orthophosphate + THF-L-glutamate (R00942, EC 6.3.2.17). Catalysed by dihydrofolate synthase / folylpolyglutamate synthase: CUV01_05500.
Tetrahydrobiopterin => 4a-Hydroxytetrahydrobiopterin. L-Phenylalanine + Tetrahydrobiopterin + Oxygen <=> L-Tyrosine + 4a-Hydroxytetrahydrobiopterin (R07211, EC 1.14.16.1). Catalysed by phenylalanine-4-hydroxylase: phhA (CUV01_10040).
4a-Hydroxytetrahydrobiopterin => Dihydrobiopterin. 4a-Hydroxytetrahydrobiopterin <=> Dihydrobiopterin + H2O (R04734, EC 4.2.1.96). Catalysed by 4a-hydroxytetrahydrobiopterin dehydratase: CUV01_10035.
Molybdoenzyme molybdenum cofactor => Guanylyl molybdenum cofactor. Molybdoenzyme molybdenum cofactor + GTP <=> Guanylyl molybdenum cofactor + Diphosphate (R11581, EC 2.7.7.77). Catalysed by molybdenum cofactor guanylyltransferase: CUV01_10800.
Molybdoenzyme molybdenum cofactor => Cytidylyl molybdenum cofactor. Molybdoenzyme molybdenum cofactor + CTP <=> Cytidylyl molybdenum cofactor + Diphosphate (R11582, EC 2.7.7.76). Catalysed by molybdenum cofactor cytidylyltransferase: CUV01_01835.
THF-polyglutamate <=> THF-polyglutamate. ATP + THF-polyglutamate(n) + L-Glutamate <=> ADP + Orthophosphate + THF-polyglutamate(n+1) (R04241, EC 6.3.2.17). Catalysed by dihydrofolate synthase / folylpolyglutamate synthase: CUV01_05500.

The pathway described above: Folate biosynthesis - Paracoccus tegillarcae
KEGG pathway paro00790
Class: Metabolism > Metabolism of cofactors and vitamins

Modules complete in this genome
Molybdenum cofactor biosynthesis, GTP => molybdenum cofactor (M00880)
